Protein lipoylation via exogenous pathway in Sulfobacillus harzensis

Class: Protein modification. Proteins placed by automatic annotation (unreviewed entries).

Sub-pathway: protein N(6)-(lipoyl)lysine from lipoate
Step 1 of 2: lipoate--protein ligase (EC 6.3.1.20). Genes: HIJ39_06010 (A0A7Y0L254), HIJ39_14375 (A0A7Y0L5C8)
  L-lysyl-[lipoyl-carrier protein] + (R)-lipoate + ATP = N(6)-[(R)-lipoyl]-L-lysyl-[lipoyl-carrier protein] + AMP + diphosphate + H(+) [RHEA:49288]
